Adenosylcobalamin biosynthesis in Parabacteroides goldsteinii dnLKV18

Class: Cofactor biosynthesis. Proteins placed by automatic annotation (unreviewed entries).

Sub-pathway: cob(II)yrinate a,c-diamide from sirohydrochlorin (anaerobic route)
Step 6 of 10: cobalt-precorrin-5B (C(1))-methyltransferase (EC 2.1.1.195). Genes: cbiD (C803_01404, S0GTF3)
  Co-precorrin-5B + S-adenosyl-L-methionine = Co-precorrin-6A + S-adenosyl-L-homocysteine [RHEA:26285]
Step 10 of 10: cobyrinate a,c-diamide synthase (glutamine-hydrolyzing) (EC 6.3.5.11). Genes: cbiA (C803_00416, S0GUD7)
  cob(II)yrinate + 2 L-glutamine + 2 ATP + 2 H2O = cob(II)yrinate a,c diamide + 2 L-glutamate + 2 ADP + 2 phosphate + 2 H(+) [RHEA:26289]

Sub-pathway: adenosylcobalamin from cob(II)yrinate a,c-diamide
Step 2 of 7: corrinoid adenosyltransferase (EC 2.5.1.17). Genes: C803_03970 (S0GQ87)
  2 cob(II)yrinate a,c diamide + reduced [electron-transfer flavoprotein] + 2 ATP = 2 adenosylcob(III)yrinate a,c-diamide + 2 triphosphate + oxidized [electron-transfer flavoprotein] + 3 H(+) [RHEA:11528]
  2 cob(II)alamin + reduced [electron-transfer flavoprotein] + 2 ATP = 2 adenosylcob(III)alamin + 2 triphosphate + oxidized [electron-transfer flavoprotein] + 3 H(+) [RHEA:28671]
Step 2 of 7: corrinoid adenosyltransferase (EC 2.5.1.17). Genes: C803_00420 (S0GM02)
  2 cob(II)alamin + reduced [electron-transfer flavoprotein] + 2 ATP = 2 adenosylcob(III)alamin + 2 triphosphate + oxidized [electron-transfer flavoprotein] + 3 H(+) [RHEA:28671]
  2 cob(II)yrinate a,c diamide + reduced [electron-transfer flavoprotein] + 2 ATP = 2 adenosylcob(III)yrinate a,c-diamide + 2 triphosphate + oxidized [electron-transfer flavoprotein] + 3 H(+) [RHEA:11528]
Step 5 of 7: adenosylcobinamide-phosphate guanylyltransferase (EC 2.7.7.62); adenosylcobinamide kinase (EC 2.7.1.156). Genes: C803_05046 (S0GKE9)
  adenosylcob(III)inamide phosphate + GTP + H(+) = adenosylcob(III)inamide-GDP + diphosphate [RHEA:22712]
  adenosylcob(III)inamide + ATP = adenosylcob(III)inamide phosphate + ADP + H(+) [RHEA:15769]
  adenosylcob(III)inamide + GTP = adenosylcob(III)inamide phosphate + GDP + H(+) [RHEA:15765]
Step 7 of 7: adenosylcobinamide-GDP ribazoletransferase (EC 2.7.8.26). Genes: cobS (C803_05044, S0GM09)
  alpha-ribazole + adenosylcob(III)inamide-GDP = adenosylcob(III)alamin + GMP + H(+) [RHEA:16049]
  alpha-ribazole 5'-phosphate + adenosylcob(III)inamide-GDP = adenosylcob(III)alamin 5'-phosphate + GMP + H(+) [RHEA:23560]

Not placed at a step:
Other members. Genes: cobD (C803_05048, S0GHW3), C803_01403 (S0GK60), cobQ (C803_00363, S0GLV7), C803_01401 (S0GQY4), C803_01409 (S0GTF4), C803_01402 (S0GUG7)
